cis-zeatin biosynthesis

Organism: Malus domestica
Source: MdomesticaCyc enzyme list, placed on PMN pathways by enzyme name (computationally predicted pathway/genome database)

Steps:
1. prenyl diphosphate + an adenosine37 in tRNA => N6-(3-methylbut-2-en-1-yl)-adenosine37 in tRNA + diphosphate (EC 2.5.1.75; RXN0-6274)
   enzyme: tRNA dimethylallyltransferase, encoded by MD03G1136100, MD03G1240200, MD11G1259500, MD13G1040600, MD16G1041700
2. N6-(3-methylbut-2-en-1-yl)-adenosine37 in tRNA + dioxygen + a reduced two electron carrier => cis-hydroxy-prenyl-tRNA + H2O + an oxidized electron carrier (RXN-4544)
   no enzyme is linked to this step in the database
3. cis-hydroxy-prenyl-tRNA => cis-zeatin riboside monophosphate (RXN-4545)
   no enzyme is linked to this step in the database
4. cis-zeatin riboside monophosphate + H2O => cis-zeatin riboside + phosphate (RXN-4542)
   no enzyme is linked to this step in the database
5. cis-zeatin riboside + H2O => D-ribofuranose + cis-zeatin (RXN-4541)
   no enzyme is linked to this step in the database

Genes (5): MD03G1136100, MD03G1240200, MD11G1259500, MD13G1040600, MD16G1041700

Identifier: PWY-2781
Synonyms: cis-cytokinins biosynthesis; tRNA-dependent cytokinin biosynthesis
Pathway class: Cytokinin Biosynthesis
Linked pathways: cis-zeatin -> cytokinin-O-glucosides biosynthesis; prenyl diphosphate -> mevalonate pathway I
Evidence in the reference record: experimental
References: PMID 14726522, 11999372

Summary (from the reference record of this pathway):
General Information: cytokinins have profound physiological roles in plants, e.g. promotion of cell division, release of lateral buds from apical dominance, and delay of senescence. The biological activity of cytokinins have long been studied. However, the uncertainty persists as to how different classes of cytokinins play different roles in plant development. The main form of cytokinin in plant cytoplasmic prenylated-tRNAs is cis-zeatin. Although cis-zeatins can sometimes be found in plants in the tRNA-free form [PMID 12228609], and even be the predominant form of cytokinins in the species Cicer arietinum [PMID 9701607], the physiological relevance of cis-hydroxylated cytokinins remains unclear. Indeed, in plants, it has been shown that cis-cytokinins have only low activity. The most biologically-relevant cytokinins have a trans-hydroxylated N6 side-chain. With the uncovered existence of a zeatin cis-trans isomerase [PMID 12231873] came the postulate that cis-type cytokinins could contribute to the synthesis of trans-type cytokinins. This possibility is however thought to be improbable [PMID 14726522]. In Arabidopsis thaliana the trans-type cytokinins are synthesized in plastids from DMAPP precursors originating from the plastidic methylerythritol (MEP) pathway (see trans-zeatin biosynthesis), conversely the cis-type cytokinins are synthesized through prenylation of tRNA molecules in the cytosol using DMAPP precursors originating from the cytosolic mevalonate (MVA) pathway. Key Notes on the Enzymes: so far only one enzyme has been characterized for the tRNA-dependent cytokinin biosynthesis in Arabidopsis. The tRNA isopentenyltransferase activity of the enzyme encoded by IPT2 was demonstrated by heterologous expression of the gene in yeast [PMID 11999372]. To date no enzyme able to catalyze the stereo-specific hydroxylation of the isoprene side chain has been found and it is not known whether this hydroxylation step occurs after pentenylation of the tRNA adenine using DMAPP as a substrate or whether an hydroxylated analogue of DMAPP could give cis-zeatin-tRNA directly [PMID 11999372].
